One subsystem of EMBL GEMs Weissella halotolerans DSM 20190, a genome-scale metabolic model of Weissella halotolerans DSM 20190: 4 reactions and 2 genes.
The model file names no subsystems; reactions are grouped by the subsystem or pathway that their identifiers have in BiGG, VMH, KEGG or MetaCyc, so a group may be only a fragment of its pathway.

- 4-Amino-5-hydroxymethyl-2-methylpyrimidine + CTP → 4-Amino-2-methyl-5-phosphomethylpyrimidine + CDP + H+ in the cytosol. Hydroxymethylpyrimidine kinase (CTP), encoded by WP_022792046.1.
- 4-Amino-5-hydroxymethyl-2-methylpyrimidine + UTP → 4-Amino-2-methyl-5-phosphomethylpyrimidine + H+ + UDP in the cytosol. Hydroxymethylpyrimidine kinase (UTP), encoded by WP_022792046.1.
- 4-Amino-5-hydroxymethyl-2-methylpyrimidine + GTP → 4-Amino-2-methyl-5-phosphomethylpyrimidine + GDP + H+ in the cytosol. Hydroxymethylpyrimidine kinase (GTP), encoded by WP_022792046.1.
- D-4'-Phosphopantothenate + CTP + L-Cysteine → N-((R)-4-Phosphopantothenoyl)-L-cysteine + CDP + H+ + Phosphate in the cytosol. Phosphopantothenate-cysteine ligase (EC 6.3.2.5), encoded by WP_022791802.1.

Subsystem: Vitamins and Cofactor Biosynthesis